Pathway: Tyrosine metabolism - Gloeobacter violaceus
KEGG pathway gvi00350
Organism: Gloeobacter violaceus (Prokaryotes > Bacteria > Cyanobacteriota > Gloeobacter)
The steps and any description are KEGG's general ones. This genome's genes are matched to them by orthology.
Class: Metabolism > Amino acid metabolism

[Reactions]
  L-Tyrosine <=> 3-(4-Hydroxyphenyl)pyruvate. L-Tyrosine + 2-Oxoglutarate <=> 3-(4-Hydroxyphenyl)pyruvate + L-Glutamate (R00734, EC 2.6.1.1, 2.6.1.9). Catalysed by aspartate aminotransferase: glr2600; histidinol-phosphate aminotransferase: hisC (gll1323), hisC (gll2475).
  3-(4-Hydroxyphenyl)pyruvate => Homogentisate. 3-(4-Hydroxyphenyl)pyruvate + Oxygen <=> Homogentisate + CO2 (R02521, EC 1.13.11.27). Catalysed by 4-hydroxyphenylpyruvate dioxygenase: glr3091.
  Succinate semialdehyde => Succinate. Succinate semialdehyde + NAD+ + H2O <=> Succinate + NADH + H+ (R00713, EC 1.2.1.16). Catalysed by succinate-semialdehyde dehydrogenase / glutarate-semialdehyde dehydrogenase: gll2805.
  Succinate semialdehyde => Succinate. Succinate semialdehyde + NADP+ + H2O <=> Succinate + NADPH + H+ (R00714, EC 1.2.1.16, 1.2.1.79). Catalysed by succinate-semialdehyde dehydrogenase / glutarate-semialdehyde dehydrogenase: gll2805.
  3,4-Dihydroxyphenylethyleneglycol <=> 3,4-Dihydroxymandelaldehyde. 3,4-Dihydroxyphenylethyleneglycol + NAD+ <=> 3,4-Dihydroxymandelaldehyde + NADH + H+ (R04880, EC 1.1.1.1). Catalysed by S-(hydroxymethyl)glutathione dehydrogenase / alcohol dehydrogenase: glr4425.
